Oxidative Phosphorylation in Corynebacterium mustelae DSM 45274
Subsystem of EMBL GEMs Corynebacterium mustelae DSM 45274, a genome-scale metabolic model of Corynebacterium mustelae DSM 45274. It holds 9 reactions and 13 genes.
The model file names no subsystems; reactions are grouped by the subsystem or pathway that their identifiers have in BiGG, VMH, KEGG or MetaCyc, so a group may be only a fragment of its pathway.

reaction | equation | compartment | EC | gene rule | PMID
CA2abc: Calcium transport via ABC system | ATP [cytosol] + H2O [cytosol] + Calcium [extracellular space] => ADP [cytosol] + Calcium [cytosol] + H+ [cytosol] + Phosphate [cytosol] | several | 3.6.3.8 | - | -
QRr | H+ + NADPH + Ubiquinone => NADP+ + Ubiquinol | cytosol | - | WP_047260901.1 | -
TRDR: Thioredoxin reductase (NADPH) | H+ + NADPH + Oxidized thioredoxin => NADP+ + Reduced thioredoxin | cytosol | 1.8.1.9 | WP_047263140.1 or WP_047263212.1 | -
TTONR2pp: Trithionate Reductase | Ubiquinol-8 [cytosol] + Trithionate [extracellular space] => 4 H+ [cytosol] + Ubiquinone-8 [cytosol] + Sulfite [extracellular space] + Thiosulfate [extracellular space] | several | - | - | -
CYO1a | 2 H+ [cytosol] + 2 Ferricytochrome c [cytosol] + Ubiquinol [cytosol] => 2 H+ [extracellular space] + 2 Ferrocytochrome c C42H53FeN8O6S2 [cytosol] + Ubiquinone [cytosol] | several | - | WP_047262530.1 and WP_047262531.1 and WP_047262532.1 | -
CYO1b | 0.5 O2 + 2 Ferrocytochrome c C42H53FeN8O6S2 => H2O + 2 Ferricytochrome c | cytosol | - | WP_047262535.1 and WP_047262776.1 and WP_047263578.1 and WP_083987477.1 | -
L_LACD3: L-Lactate dehydrogenase (menaquinone) | L-Lactate + Menaquinone 8 => Menaquinol 8 + Pyruvate | cytosol | 1.1.2.3 | WP_047261772.1 and WP_047261773.1 and WP_047261774.1 | -
TSULDHpp1: Thiosulfate Dehydrogenase menaquinone 8  periplasm | Menaquinol 8 [cytosol] + 2 H+ [periplasm] + Thiosulfate [periplasm] => 2 H+ [cytosol] + Menaquinone 8 [cytosol] + Hydrogen sulfide [periplasm] + Sulfite [periplasm] | several | - | - | -
TTONR1pp: Trithionate Reductase | Menaquinol 8 [cytosol] + Trithionate [periplasm] => 4 H+ [cytosol] + Menaquinone 8 [cytosol] + Sulfite [periplasm] + Thiosulfate [periplasm] | several | - | - | -